Coenzyme F0 biosynthesis in Streptosporangium sandarakinum

Class: Cofactor biosynthesis. Proteins placed by automatic annotation (unreviewed entries).

Member: 5-amino-6-(D-ribitylamino)uracil--L-tyrosine 4-hydroxyphenyl transferase (EC 2.5.1.147); 7,8-didemethyl-8-hydroxy-5-deazariboflavin synthase (EC 4.3.1.32). Genes: HDA43_002012 (A0A852UXB3)
  5-amino-6-(D-ribitylamino)uracil + L-tyrosine + S-adenosyl-L-methionine = 5-amino-5-(4-hydroxybenzyl)-6-(D-ribitylimino)-5,6-dihydrouracil + 2-iminoacetate + 5'-deoxyadenosine + L-methionine + H(+) [RHEA:55200]
  5-amino-5-(4-hydroxybenzyl)-6-(D-ribitylimino)-5,6-dihydrouracil + S-adenosyl-L-methionine = 7,8-didemethyl-8-hydroxy-5-deazariboflavin + 5'-deoxyadenosine + L-methionine + NH4(+) + H(+) [RHEA:55204]
